Organism: Mus musculus (translated from human by orthology)

Regulation collected from pathway and interaction resources:
1. Signalling regulators without a cited paper, each activates [this gene product]: Cdc14b, Fzr1 [Wang]
2. Binding partners, no direction known: Plxnb3 [HPRD, SPIKE; PMID 12421765]; Src [DOMINO, SPIKE; PMID 17474147]; Tp53 [HINT, HPRD, IntAct, Lit-BM-17; PMID 12526791, 15558054, 18230339, 22653443, 33961781, 34591612, 34591642, 16875676, 17229476, 17332328, 17380154, 21487039, 23443559, 25609649, 26186194]; Ube2l3 [HINT, HPRD, Lit-BM-17; PMID 10521492, 12526791, 29643511]

Target: Cul9
Identifier: Q80TT8
Protein name: Cullin-9